Glycolysis in Alkalibacillus haloalkaliphilus

Class: Carbohydrate degradation. Proteins placed by automatic annotation (unreviewed entries).

Sub-pathway: D-glyceraldehyde 3-phosphate and glycerone phosphate from D-glucose
Step 2 of 4: glucose-6-phosphate isomerase (EC 5.3.1.9). Genes: pgi (AHA02nite_03720, A0A511W0L5)
  alpha-D-glucose 6-phosphate = beta-D-fructose 6-phosphate [RHEA:11816]
Step 3 of 4: 6-phosphofructokinase (EC 2.7.1.11). Genes: pfkA (AHA02nite_16660, A0A511W498)
  beta-D-fructose 6-phosphate + ATP = beta-D-fructose 1,6-bisphosphate + ADP + H(+) [RHEA:16109]
Step 4 of 4: fructose-bisphosphate aldolase (EC 4.1.2.13). Genes: fda (AHA02nite_03950, A0A511W0K5)
  beta-D-fructose 1,6-bisphosphate = D-glyceraldehyde 3-phosphate + dihydroxyacetone phosphate [RHEA:14729]

Sub-pathway: D-glyceraldehyde 3-phosphate from glycerone phosphate
Step 1 of 1: triose-phosphate isomerase (EC 5.3.1.1). Genes: tpiA (AHA02nite_24940, A0A511W8P0)
  D-glyceraldehyde 3-phosphate = dihydroxyacetone phosphate [RHEA:18585]

Sub-pathway: pyruvate from D-glyceraldehyde 3-phosphate
Step 2 of 5: phosphoglycerate kinase (EC 2.7.2.3). Genes: pgk (AHA02nite_24950, A0A511W6J6)
  (2R)-3-phosphoglycerate + ATP = (2R)-3-phospho-glyceroyl phosphate + ADP [RHEA:14801]
Step 3 of 5: phosphoglycerate mutase (2,3-diphosphoglycerate-dependent) (EC 5.4.2.11); phosphoglycerate mutase (2,3-diphosphoglycerate-independent) (EC 5.4.2.12). Genes: gpmI (AHA02nite_24930, A0A511W6U0)
  (2R)-2-phosphoglycerate = (2R)-3-phosphoglycerate [RHEA:15901]
Step 4 of 5: phosphopyruvate hydratase (EC 4.2.1.11). Genes: eno (AHA02nite_24920, A0A511W6P5)
  (2R)-2-phosphoglycerate = phosphoenolpyruvate + H2O [RHEA:10164]
Step 5 of 5: pyruvate kinase (EC 2.7.1.40). Genes: pyk (AHA02nite_16650, A0A511W475)
  pyruvate + ATP = phosphoenolpyruvate + ADP + H(+) [RHEA:18157]
